Citrate cycle (TCA cycle) - Saccharomonospora xinjiangensis
KEGG pathway sacc00020
Organism: Saccharomonospora xinjiangensis (Prokaryotes > Bacteria > Actinomycetota > Saccharomonospora)
Genes are placed on KEGG's reference pathway by orthology. The organism may not use every step.
Class: Metabolism > Carbohydrate metabolism

The citrate cycle (TCA cycle, Krebs cycle) is an important aerobic pathway for the final steps of the oxidation of carbohydrates and fatty acids. The cycle starts with acetyl-CoA, the activated form of acetate, derived from glycolysis and pyruvate oxidation for carbohydrates and from beta oxidation of fatty acids. The two-carbon acetyl group in acetyl-CoA is transferred to the four-carbon compound of oxaloacetate to form the six-carbon compound of citrate. In a series of reactions two carbons in citrate are oxidized to CO2 and the reaction pathway supplies NADH for use in the oxidative phosphorylation and other metabolic processes. The pathway also supplies important precursor metabolites including 2-oxoglutarate. At the end of the cycle the remaining four-carbon part is transformed back to oxaloacetate. According to the genome sequence data, many organisms seem to lack genes for the full cycle, but contain genes for specific segments.

Citrate cycle (TCA cycle, Krebs cycle) (module M00009, complete in this genome)
1. Acetyl-CoA + Oxaloacetate <=> Citrate. Citrate + CoA <=> Acetyl-CoA + H2O + Oxaloacetate (R00351, EC 2.3.3.1). Catalysed by citrate synthase: gltA2 (EYD13_18680), citA (EYD13_18720).
2. Citrate <=> Isocitrate. Citrate <=> cis-Aconitate + H2O (R01325, EC 4.2.1.3). Catalysed by aconitate hydratase: acnA (EYD13_12480). Then: Isocitrate <=> cis-Aconitate + H2O (R01900, EC 4.2.1.3). Catalysed by aconitate hydratase: acnA. Alternatively: Citrate <=> Isocitrate (R01324, EC 4.2.1.3). Catalysed by aconitate hydratase: acnA.
3. Isocitrate => 2-Oxoglutarate. Isocitrate + NADP+ <=> Oxalosuccinate + NADPH + H+ (R01899, EC 1.1.1.42). Catalysed by isocitrate dehydrogenase: icd (EYD13_02835). Then: Oxalosuccinate <=> 2-Oxoglutarate + CO2 (R00268, EC 1.1.1.42). Catalysed by isocitrate dehydrogenase: icd. Alternatively: Isocitrate + NADP+ <=> 2-Oxoglutarate + CO2 + NADPH + H+ (R00267, EC 1.1.1.42). Catalysed by isocitrate dehydrogenase: icd.
4. 2-Oxoglutarate + Enzyme N6-(lipoyl)lysine => [Dihydrolipoyllysine-residue succinyltransferase] S-succinyldihydrolipoyllysine. 2-Oxoglutarate + Thiamin diphosphate <=> 3-Carboxy-1-hydroxypropyl-ThPP + CO2 (R00621, EC 1.2.4.2). Catalysed by multifunctional 2-oxoglutarate metabolism enzyme: kgd (EYD13_16965). Then: 3-Carboxy-1-hydroxypropyl-ThPP + Enzyme N6-(lipoyl)lysine <=> [Dihydrolipoyllysine-residue succinyltransferase] S-succinyldihydrolipoyllysine + Thiamin diphosphate (R03316, EC 1.2.4.2). Catalysed by multifunctional 2-oxoglutarate metabolism enzyme: kgd. Alternatively: 2-Oxoglutarate + Enzyme N6-(lipoyl)lysine <=> [Dihydrolipoyllysine-residue succinyltransferase] S-succinyldihydrolipoyllysine + CO2 (R01700, EC 1.2.4.2). Catalysed by multifunctional 2-oxoglutarate metabolism enzyme: kgd.
5. [Dihydrolipoyllysine-residue succinyltransferase] S-succinyldihydrolipoyllysine <=> Succinyl-CoA + Enzyme N6-(dihydrolipoyl)lysine. Succinyl-CoA + Enzyme N6-(dihydrolipoyl)lysine <=> CoA + [Dihydrolipoyllysine-residue succinyltransferase] S-succinyldihydrolipoyllysine (R02570, EC 2.3.1.61). Catalysed by multifunctional 2-oxoglutarate metabolism enzyme: kgd.
6. Enzyme N6-(dihydrolipoyl)lysine <=> Enzyme N6-(lipoyl)lysine. Enzyme N6-(dihydrolipoyl)lysine + NAD+ <=> Enzyme N6-(lipoyl)lysine + NADH + H+ (R07618, EC 1.8.1.4). Catalysed by dihydrolipoyl dehydrogenase: pdhD1 (EYD13_05730), lpdC (EYD13_06045), pdhD2 (EYD13_11790).
- Alternative to steps 4-5: 2-Oxoglutarate <=> Succinyl-CoA. 2 Reduced ferredoxin + Succinyl-CoA + CO2 + 2 H+ <=> 2 Oxidized ferredoxin + 2-Oxoglutarate + CoA (R01197, EC 1.2.7.11, 1.2.7.3). Catalysed by 2-oxoglutarate/2-oxoacid ferredoxin oxidoreductase subunit alpha: korA (EYD13_01895); 2-oxoglutarate/2-oxoacid ferredoxin oxidoreductase subunit beta: korB (EYD13_01890).
7. Succinyl-CoA <=> Succinate. ATP + Succinate + CoA <=> ADP + Orthophosphate + Succinyl-CoA (R00405, EC 6.2.1.5). Catalysed by succinyl-CoA synthetase alpha subunit: sucD1 (EYD13_02760); succinyl-CoA synthetase beta subunit: sucC (EYD13_02755).
8. Succinate <=> Fumarate. Quinone + Succinate <=> Hydroquinone + Fumarate (R02164, EC 1.3.5.1). Catalysed by succinate dehydrogenase flavoprotein subunit: sdhA1 (EYD13_03015), sdhA2 (EYD13_15195); succinate dehydrogenase iron-sulfur subunit: sdhB (EYD13_03010), frdB (EYD13_15190); succinate dehydrogenase cytochrome b subunit: EYD13_03025; succinate dehydrogenase membrane anchor subunit: EYD13_03020.
9. Fumarate <=> (S)-Malate. (S)-Malate <=> Fumarate + H2O (R01082, EC 4.2.1.2). Catalysed by fumarate hydratase, class I: fumA (EYD13_13645); fumarate hydratase, class II: fumC (EYD13_17485).
10. (S)-Malate <=> Oxaloacetate. (S)-Malate + NAD+ <=> Oxaloacetate + NADH + H+ (R00342, EC 1.1.1.37). Catalysed by malate dehydrogenase: mdh (EYD13_10570).

Pyruvate oxidation, pyruvate => acetyl-CoA (module M00307, complete in this genome)
1. Pyruvate + Thiamin diphosphate => 2-(alpha-Hydroxyethyl)thiamine diphosphate. Pyruvate + Thiamin diphosphate <=> 2-(alpha-Hydroxyethyl)thiamine diphosphate + CO2 (R00014, EC 1.2.4.1). Catalysed by pyruvate dehydrogenase E1 component subunit alpha: acoA1 (EYD13_07855), acoA2 (EYD13_11795); pyruvate dehydrogenase E1 component subunit beta: bfmBAB1 (EYD13_07850), bfmBAB2 (EYD13_11800); pyruvate dehydrogenase E1 component: aceE (EYD13_05605).
2. 2-(alpha-Hydroxyethyl)thiamine diphosphate + Enzyme N6-(lipoyl)lysine <=> [Dihydrolipoyllysine-residue acetyltransferase] S-acetyldihydrolipoyllysine + Thiamin diphosphate (R03270, EC 1.2.4.1). Catalysed by pyruvate dehydrogenase E1 component subunit alpha: acoA1, acoA2; pyruvate dehydrogenase E1 component subunit beta: bfmBAB1, bfmBAB2; pyruvate dehydrogenase E1 component: aceE.
3. [Dihydrolipoyllysine-residue acetyltransferase] S-acetyldihydrolipoyllysine <=> Acetyl-CoA + Enzyme N6-(dihydrolipoyl)lysine. Acetyl-CoA + Enzyme N6-(dihydrolipoyl)lysine <=> CoA + [Dihydrolipoyllysine-residue acetyltransferase] S-acetyldihydrolipoyllysine (R02569, EC 2.3.1.12). Catalysed by pyruvate dehydrogenase E2 component (dihydrolipoyllysine-residue acetyltransferase): dlaT (EYD13_05725), pdhC1 (EYD13_07840), pdhC2 (EYD13_11805).
- Alternative to steps 1-3: Pyruvate => Acetyl-CoA. Pyruvate + CoA + NAD+ <=> Acetyl-CoA + CO2 + NADH + H+ (R00209, EC 1.2.1.104). Catalysed by pyruvate dehydrogenase E1 component subunit alpha: acoA1, acoA2; pyruvate dehydrogenase E1 component subunit beta: bfmBAB1, bfmBAB2; pyruvate dehydrogenase E1 component: aceE; dihydrolipoyl dehydrogenase: pdhD1, lpdC, pdhD2; pyruvate dehydrogenase E2 component (dihydrolipoyllysine-residue acetyltransferase): dlaT, pdhC1, pdhC2. Alternatively: 2 Reduced ferredoxin + Acetyl-CoA + CO2 + 2 H+ <=> 2 Oxidized ferredoxin + Pyruvate + CoA (R01196, EC 1.2.7.11). Catalysed by 2-oxoglutarate/2-oxoacid ferredoxin oxidoreductase subunit alpha: korA; 2-oxoglutarate/2-oxoacid ferredoxin oxidoreductase subunit beta: korB.
4. Enzyme N6-(dihydrolipoyl)lysine <=> Enzyme N6-(lipoyl)lysine. Reaction R07618 (pdhD1, lpdC, pdhD2), as in step 6 of module M00009.

Further reactions
- Oxaloacetate => Phosphoenolpyruvate. GTP + Oxaloacetate <=> GDP + Phosphoenolpyruvate + CO2 (R00431, EC 4.1.1.32). Catalysed by phosphoenolpyruvate carboxykinase (GTP): pckG (EYD13_21645).
- Oxaloacetate => Phosphoenolpyruvate. ITP + Oxaloacetate <=> IDP + Phosphoenolpyruvate + CO2 (R00726, EC 4.1.1.32). Catalysed by phosphoenolpyruvate carboxykinase (GTP): pckG.
- Pyruvate => Oxaloacetate. ATP + Pyruvate + HCO3- <=> ADP + Orthophosphate + Oxaloacetate (R00344, EC 6.4.1.1). Catalysed by pyruvate carboxylase: cfiB (EYD13_05035).

Compounds on the reference map, across all species
Pyruvate; Acetyl-CoA; 2-Oxoglutarate; Oxaloacetate; Succinate; Thiamin diphosphate; Phosphoenolpyruvate; Succinyl-CoA; Fumarate; (S)-Malate; Citrate; Isocitrate; cis-Aconitate; 2-(alpha-Hydroxyethyl)thiamine diphosphate; Oxalosuccinate; 3-Carboxy-1-hydroxypropyl-ThPP; Enzyme N6-(lipoyl)lysine; Enzyme N6-(dihydrolipoyl)lysine; [Dihydrolipoyllysine-residue succinyltransferase] S-succinyldihydrolipoyllysine; [Dihydrolipoyllysine-residue acetyltransferase] S-acetyldihydrolipoyllysine

Modules complete in this genome
- Citrate cycle, first carbon oxidation, oxaloacetate => 2-oxoglutarate (M00010)
- Citrate cycle, second carbon oxidation, 2-oxoglutarate => oxaloacetate (M00011)
- Gluconeogenesis, oxaloacetate => fructose-6P (M00003)
- Citrate cycle (TCA cycle, Krebs cycle) (M00009)
- Pyruvate oxidation, pyruvate => acetyl-CoA (M00307)

Related pathways
- Glycolysis / Gluconeogenesis; Ascorbate and aldarate metabolism; Fatty acid biosynthesis; Fatty acid degradation; Oxidative phosphorylation; Arginine biosynthesis; Alanine, aspartate and glutamate metabolism; Valine, leucine and isoleucine degradation; Tyrosine metabolism; D-Amino acid metabolism; Glyoxylate and dicarboxylate metabolism
